Geovibrio_thiophilus_DSM_11263 (FreilichLab/Supplementary_methanogenesis): genome-scale metabolic model of Geovibrio thiophilus
File Geovibrio_thiophilus_DSM_11263.xml in the GitHub repository FreilichLab/Supplementary_methanogenesis.

The model has 1103 reactions, 1134 metabolites and 432 genes. Metabolites by compartment: cytosol_0 1057, extracellular_0 77.
The model file names no subsystems; reactions are grouped by the subsystem or pathway that their identifiers have in BiGG, VMH, KEGG or MetaCyc, so a group may be only a fragment of its pathway.

Subsystems (reactions, genes):
- Reactions with no subsystem: 303, 115
- Transport: 88, 58
- Exchange and demand reactions: 80, 0
- Purine metabolism: 51, 31
- Pyrimidine metabolism: 35, 27
- Porphyrin and chlorophyll metabolism: 24, 16
- Arginine and proline metabolism: 23, 21
- Fatty acid biosynthesis: 21, 11
- Phenylalanine, tyrosine and tryptophan biosynthesis: 21, 21
- Lipopolysaccharide biosynthesis: 18, 10
- Alanine, aspartate and glutamate metabolism: 18, 20
- Nicotinate and nicotinamide metabolism: 16, 17
- Histidine metabolism: 15, 15
- Cysteine and methionine metabolism: 15, 16
- Glycolysis / Gluconeogenesis: 15, 17
- Glycine, serine and threonine metabolism: 14, 14
- Folate biosynthesis: 13, 10
- Pantothenate and CoA biosynthesis: 12, 9
- Ubiquinone and other terpenoid-quinone biosynthesis: 11, 4
- Valine, leucine and isoleucine degradation: 10, 5
- Terpenoid backbone biosynthesis: 10, 6
- Pentose phosphate pathway: 10, 8
- Glyoxylate and dicarboxylate metabolism: 10, 11
- Riboflavin metabolism: 9, 6
- Amino sugar and nucleotide sugar metabolism: 9, 6
- One carbon pool by folate: 9, 5
- Vitamin B6 metabolism: 8, 5
- Valine, leucine and isoleucine biosynthesis: 8, 5
- Citrate cycle (TCA cycle): 8, 9
- Peptidoglycan biosynthesis: 7, 5
- Lysine biosynthesis: 7, 4
- Pyruvate metabolism: 7, 8
- beta-Alanine metabolism: 6, 8
- Propanoate metabolism: 6, 5
- Fructose and mannose metabolism: 6, 6
- Anthocyanin biosynthesis: 6, 1
- Streptomycin biosynthesis: 5, 3
- Naphthalene degradation: 5, 1
- Fatty acid elongation: 5, 1
- Thiamine metabolism: 5, 4
- Glycerophospholipid metabolism: 5, 4
- Phenylpropanoid biosynthesis: 5, 2
- Nitrogen metabolism: 4, 5
- Primary bile acid biosynthesis: 4, 1
- Galactose metabolism: 4, 3
- Pentose and glucuronate interconversions: 4, 4
- Lysine degradation: 4, 4
- Glutathione metabolism: 4, 7
- Biotin metabolism: 4, 4
- Atrazine degradation: 4, 4
- Inositol phosphate metabolism: 4, 4
- D-Glutamine and D-glutamate metabolism: 4, 3
- Starch and sucrose metabolism: 4, 4
- Methane metabolism: 3, 3
- Retinol metabolism: 3, 1
- Tryptophan metabolism: 3, 1
- Polycyclic aromatic hydrocarbon degradation: 3, 2
- Phenylalanine metabolism: 3, 2
- Taurine and hypotaurine metabolism: 3, 3
- Limonene and pinene degradation: 3, 2
- Geraniol degradation: 3, 1
- Aminobenzoate degradation: 3, 4
- superpathway of chorismate metabolism: 3, 1
- D-Alanine metabolism: 2, 2
- Zeatin biosynthesis: 2, 1
- Glycerolipid metabolism: 2, 4
- Selenocompound metabolism: 2, 1
- Xylene degradation: 2, 1
- Lipid A-core biosynthesis (E. coli K-12): 2, 4
- Butanoate metabolism: 2, 5
- Benzoate degradation: 2, 1
- Carbon fixation pathways in prokaryotes: 2, 5
- Drug metabolism - other enzymes: 2, 2
- long-chain fatty acid activation: 2, 4
- aerobic respiration I (cytochrome c): 2, 6
- Ascorbate and aldarate metabolism: 2, 2
- Ether lipid metabolism: 2, 1
- Carbon fixation in photosynthetic organisms: 2, 2
- adenosylcobalamin biosynthesis II (aerobic): 2, 1
- sedoheptulose bisphosphate bypass: 1, 1
- Biosynthesis of siderophore group nonribosomal peptides: 1, 1
- Toluene degradation: 1, 0
- Cyanoamino acid metabolism: 1, 1
- L-lysine biosynthesis I: 1, 0
- superpathway of purines degradation in plants: 1, 2
- Tropane, piperidine and pyridine alkaloid biosynthesis: 1, 1
- (aminomethyl)phosphonate degradation: 1, 1
- Ethylbenzene degradation: 1, 1
- succinoglycan biosynthesis: 1, 1
- L-cysteine degradation III: 1, 1
- poly(ribitol phosphate) wall teichoic acid biosynthesis I (B. subtilis): 1, 1
- ATP biosynthesis: 1, 6
- 2'-deoxymugineic acid phytosiderophore biosynthesis: 1, 2
- Sulfur metabolism: 1, 1
- Chloroalkane and chloroalkene degradation: 1, 2
- DDT degradation: 1, 1
- L-leucine degradation I: 1, 0
- Indole alkaloid biosynthesis: 1, 1
- Glycosphingolipid biosynthesis - ganglio series: 1, 1
- superpathway of (Kdo)2-lipid A biosynthesis: 1, 0
- superpathway of branched chain amino acid biosynthesis: 1, 0
- sophoraflavanone G biosynthesis: 1, 1
- superpathway of phospholipid biosynthesis II (plants): 1, 1
- Synthesis and degradation of ketone bodies: 1, 1
- fructan biosynthesis: 1, 1
- Phosphonate and phosphinate metabolism: 1, 1
- homospermidine biosynthesis: 1, 1
- Caprolactam degradation: 1, 1
- citrate lyase activation: 1, 1
- Sesquiterpenoid and triterpenoid biosynthesis: 1, 1
- Dioxin degradation: 1, 1
- molybdenum cofactor biosynthesis: 1, 1
- rubber biosynthesis: 1, 1
- L-lysine biosynthesis V: 1, 1
- Fatty Acid Degradation: 1, 1
- Clavulanic acid biosynthesis: 1, 1
- superpathway of cytosolic glycolysis (plants), pyruvate dehydrogenase and TCA cycle: 1, 0

Biomass reaction GramNegativeBiomass auto biomass: 0.010648 Diisoheptadecanoylphosphatidylethanolamine [cytosol_0] + 0.00309647 Ubiquinone-8 [cytosol_0] + 0.285438 L-Lysine [cytosol_0] + 0.010648 Dianteisoheptadecanoylphosphatidylethanolamine [cytosol_0] + 0.120677 L-Tyrosine [cytosol_0] + 0.00309647 Pyridoxal phosphate [cytosol_0] + 0.00309647 Riboflavin [cytosol_0] + 0.00309647 Mg [cytosol_0] + 0.200831 L-Aspartate [cytosol_0] + 0.00309647 FAD [cytosol_0] + 0.00309647 Spermidine [cytosol_0] + 0.246697 L-Arginine [cytosol_0] + 0.010648 Phosphatidylglycerol dioctadecanoyl [cytosol_0] + 0.010648 phosphatidylethanolamine dioctadecanoyl [cytosol_0] + 0.0160207 dATP [cytosol_0] + 0.010648 Isoheptadecanoylcardiolipin (B. subtilis) [cytosol_0] + 0.00309647 Siroheme [cytosol_0] + 0.427934 L-Alanine [cytosol_0] + 0.00309647 CoA [cytosol_0] + 0.241799 L-Isoleucine [cytosol_0] + 0.219088 L-Glutamate [cytosol_0] + 0.0841036 CTP [cytosol_0] + 0.010648 Anteisoheptadecanoylcardiolipin (B. subtilis) [cytosol_0] + 0.0250106 Peptidoglycan polymer (n subunits) [cytosol_0] + 0.179456 L-Serine [cytosol_0] + 0.00309647 ACP [cytosol_0] + 35.5403 H2O [cytosol_0] + 0.00309647 Zn2+ [cytosol_0] + 0.0472019 L-Tryptophan [cytosol_0] + 0.00309647 5-Methyltetrahydrofolate [cytosol_0] + 0.00309647 Calomide [cytosol_0] + 0.010648 Stearoylcardiolipin (B. subtilis) [cytosol_0] + 0.00309647 Cl- [cytosol_0] + 0.00309647 Fe2+ [cytosol_0] + 0.00309647 Menaquinone 8 [cytosol_0] + 0.211073 L-Threonine [cytosol_0] + 0.00309647 Sulfate [cytosol_0] + 0.00309647 NADP [cytosol_0] + 0.135407 GTP [cytosol_0] + 0.0792636 L-Histidine [cytosol_0] + 0.00309647 K+ [cytosol_0] + 0.0761465 L-Cysteine [cytosol_0] + 0.0250106 Bactoprenyl diphosphate [cytosol_0] + 0.00309647 NAD [cytosol_0] + 0.00309647 GSH [cytosol_0] + 0.010648 Dianteisoheptadecanoylphosphatidylglycerol [cytosol_0] + 0.00309647 Mn2+ [cytosol_0] + CO2 [cytosol_0] + 0.0250106 core oligosaccharide lipid A [cytosol_0] + 0.219088 L-Glutamine [cytosol_0] + 0.00309647 Putrescine [cytosol_0] + 0.200831 L-Asparagine [cytosol_0] + 0.0160207 dCTP [cytosol_0] + 0.00309647 Tetrahydrofolate [cytosol_0] + 0.375389 L-Leucine [cytosol_0] + 0.0160207 TTP [cytosol_0] + 40.1102 ATP [cytosol_0] + 0.00309647 Co2+ [cytosol_0] + 0.0160207 dGTP [cytosol_0] + 0.00309647 Ca2+ [cytosol_0] + 0.00309647 10-Formyltetrahydrofolate [cytosol_0] + 0.0908319 UTP [cytosol_0] + 0.352233 L-Valine [cytosol_0] + 0.00309647 Cu2+ [cytosol_0] + 0.00309647 S-Adenosyl-L-methionine [cytosol_0] + 0.010648 Diisoheptadecanoylphosphatidylglycerol [cytosol_0] + 0.00309647 Heme [cytosol_0] + 0.184355 L-Proline [cytosol_0] + 0.50987 Glycine [cytosol_0] + 0.00309647 2-Demethylmenaquinone 8 [cytosol_0] + 0.154519 L-Phenylalanine [cytosol_0] + 0.127801 L-Methionine [cytosol_0] + 0.00309647 TPP [cytosol_0] + 0.00309647 fe3 [cytosol_0] => 40 H+ [cytosol_0] + CO2 [extracellular_0] + 0.00309647 Cobinamide [cytosol_0] + 0.00309647 Dimethylbenzimidazole [cytosol_0] + 0.0250106 Peptidoglycan polymer (n-1 subunits) [cytosol_0] + 39.9969 Phosphate [cytosol_0] + 0.484601 PPi [cytosol_0] + Biomass [cytosol_0] + 40 ADP [cytosol_0] + 0.00309647 apo-ACP [cytosol_0]